# Base excision repair - Argentina anserina (silverweed cinquefoil)
KEGG pathway aans03410
Organism: Argentina anserina (silverweed cinquefoil) (Eukaryotes > Plants > Eudicots > Rose family)
Projected from a reference pathway through KEGG orthologs, so not all of it need apply to this organism.
Only part of this genome's gene assignments is listed here.
Class: Genetic Information Processing > Replication and repair

Base excision repair (BER) is the predominant DNA damage repair pathway for the processing of small base lesions, derived from oxidation and alkylation damages. BER is normally defined as DNA repair initiated by lesion-specific DNA glycosylases and completed by either of the two sub-pathways: short-patch BER where only one nucleotide is replaced and long-patch BER where 2-13 nucleotides are replaced. Each sub-pathway of BER relies on the formation of protein complexes that assemble at the site of the DNA lesion and facilitate repair in a coordinated fashion. This process of complex formation appears to provide an increase in specificity and efficiency to the BER pathway, thereby facilitating the maintenance of genome integrity by preventing the accumulation of highly toxic repair intermediates.

## Genes
- 126799993: exodeoxyribonuclease III [K01142; EC 3.1.11.2]
- 126788042: DNA polymerase epsilon subunit 1 [K02324; EC 2.7.7.7]
- 126796149: DNA polymerase epsilon subunit 2 [K02325; EC 2.7.7.7]
- 126789007: DNA polymerase epsilon subunit 3 [K02326; EC 2.7.7.7]
- 126800016: DNA polymerase delta subunit 2 [K02328]
- 126791496: DNA polymerase I [K02335; EC 2.7.7.7]
- 126789071: DNA polymerase delta subunit 3 [K03504]
- 126797688: DNA polymerase delta subunit 4 [K03505]
- 126789831: DNA polymerase lambda-like [K03512; EC 2.7.7.7, 4.2.99.-]
- 126791367: uracil-DNA glycosylase [K03648; EC 3.2.2.27]
- 126799855: DNA-3-methyladenine glycosylase [K03652; EC 3.2.2.21]
- 126782324: N-glycosylase/DNA lyase [K03660; EC 3.2.2.-, 4.2.99.18]
- 126797928: flap endonuclease-1 [K04799; EC 3.1.-.-]
- 126800163: poly(ADP-ribose) glycohydrolase [K07759; EC 3.2.1.143]
- 126786271: bifunctional polynucleotide phosphatase/kinase [K08073; EC 3.1.3.32, 2.7.1.78]
- 126797130: formamidopyrimidine-DNA glycosylase [K10563; EC 3.2.2.23, 4.2.99.18]
- 126786058: DNA ligase 1 [K10747; EC 6.5.1.1, 6.5.1.6, 6.5.1.7]
- 126786672: replication factor C subunit 1 [K10754]
- 126782325: replication factor C subunit 4 isoform X1 [K10755]
- 126788643: replication factor C subunit 3 [K10756]
- 126799856: uncharacterized protein LOC126799856 [K10756]
- 126802974: replication factor C subunit 3-like [K10756]
- 126787173: protein mono-ADP-ribosyltransferase 3/4 [K10798; EC 2.4.2.-]
- 126786229: methyl-CpG-binding domain protein 4 [K10801; EC 3.2.2.-]
- 126801266: DNA-repair protein XRCC1 [K10803]
- 126785788: tyrosyl-DNA phosphodiesterase 1 [K10862; EC 3.1.4.-]
- 126801024: aprataxin [K10863; EC 3.6.1.70, 3.6.1.71, 3.6.1.72]
- 126785161: poly [ADP-ribose] polymerase 1 [K24070; EC 2.4.2.30]
- 126783281: poly [ADP-ribose] polymerase 2 [K28005; EC 2.4.2.30]
